Proline biosynthesis in Persicimonas caeni YN101

Genome GCF_007993775.1 (Myxococcota); 3 of 4 orthologous groups present.

- ProB, Glutamate 5-kinase (COG0263; EC 2.7.2.11): FRD00_RS19845 (WP_168210791.1, 379 aa)
- ProA, Gamma-glutamyl phosphate reductase (COG0014; EC 1.2.1.41): FRD00_RS26840 (WP_141200672.1, 434 aa)
- ProC, Pyrroline-5-carboxylate reductase (COG0345; EC 1.5.1.2): FRD00_RS28215 (WP_141200933.1, 276 aa)
Not found in this genome: OCDMu (COG2423)
